Nucleotide interconversion in Klebsiella michiganensis 10 5242
Subsystem of AGORA2 Klebsiella michiganensis 10 5242, a genome-scale metabolic model of Klebsiella michiganensis 10 5242, version 2.01. It holds 69 reactions and 48 genes.
Reactions are grouped by the subsystem they have in other AGORA2 strains.

reaction | equation | compartment | EC | gene rule | PMID
2,3-Cyclic UMP 3-nucleotidohydrolase | 2,3-cyclic UMP(1-) + Water → 3-UMP(2-) + proton | cytoplasm | 3.1.4.16 | Klebsiella_michiganensis_10_5242__.RAST.CDS.4912 | -
2,3-Cyclic CMP 3-nucleotidohydrolase | 2,3-Cyclic CMP + Water → 3-cmp + proton | cytoplasm | 3.1.4.16 | Klebsiella_michiganensis_10_5242__.RAST.CDS.4912 | -
2,3-Cyclic AMP 3-nucleotidohydrolase | 2,3-Cyclic AMP + Water → 3-AMP(2-) + proton | cytoplasm | 3.1.4.16 | Klebsiella_michiganensis_10_5242__.RAST.CDS.4912 | -
2,3-Cyclic GMP 3-nucleotidohydrolase | 2,3-Cyclic GMP + Water → 3-GMP + proton | cytoplasm | 3.1.4.16 | Klebsiella_michiganensis_10_5242__.RAST.CDS.4912 | -
Adenylate Kinase | AMP + ATP ⇌ 2 ADP | cytoplasm | 2.7.4.3 | Klebsiella_michiganensis_10_5242__.RAST.CDS.283 | -
Adenylate Cyclase | ATP → 3,5-cyclic AMP(1-) + Diphosphate | cytoplasm | 4.6.1.1 | Klebsiella_michiganensis_10_5242__.RAST.CDS.4620 or Klebsiella_michiganensis_10_5242__.RAST.CDS.3666 or Klebsiella_michiganensis_10_5242__.RAST.CDS.4620 or Klebsiella_michiganensis_10_5242__.RAST.CDS.3666 | -
ADPribose Diphosphatase | ADPribose + Water → AMP + 2 proton + alpha-D-Ribose 5-phosphate | cytoplasm | 3.6.1.13 | Klebsiella_michiganensis_10_5242__.RAST.CDS.3655 or Klebsiella_michiganensis_10_5242__.RAST.CDS.4307 | -
AMP nucleosidase | AMP + Water → Adenine + alpha-D-Ribose 5-phosphate | cytoplasm | 3.2.2.4 | Klebsiella_michiganensis_10_5242__.RAST.CDS.2476 | -
adenine deaminase | Adenine + Water + proton → Hypoxanthine + Ammonium | cytoplasm | 3.5.4.2 | Klebsiella_michiganensis_10_5242__.RAST.CDS.2644 | -
hypoxanthine dehydrogenase | Water + Hypoxanthine + Nicotinamide adenine dinucleotide → proton + Nicotinamide adenine dinucleotide - reduced + Xanthine | cytoplasm | 1.17.1.4 | Klebsiella_michiganensis_10_5242__.RAST.CDS.2263 or Klebsiella_michiganensis_10_5242__.RAST.CDS.2262 | -
Purine-Nucleoside Phosphorylase (Xanthosine) | hydrogenphosphate + xanthosine ⇌ alpha-D-Ribose 1-phosphate + Xanthine | cytoplasm | 2.4.2.-, 2.4.2.1 | Klebsiella_michiganensis_10_5242__.RAST.CDS.1198 or Klebsiella_michiganensis_10_5242__.RAST.CDS.5146 or Klebsiella_michiganensis_10_5242__.RAST.CDS.2883 | -
Purine-Nucleoside Phosphorylase (Adenosine) | Adenosine + hydrogenphosphate ⇌ Adenine + alpha-D-Ribose 1-phosphate | cytoplasm | 2.4.2.1 | Klebsiella_michiganensis_10_5242__.RAST.CDS.5146 or Klebsiella_michiganensis_10_5242__.RAST.CDS.1198 or Klebsiella_michiganensis_10_5242__.RAST.CDS.2883 | -
Ap4A hydrolase | P(1),P(4)-bis(5-adenosyl) tetraphosphate(4-) + Water → 2 ADP + 2 proton | cytoplasm | 3.6.1.41 | Klebsiella_michiganensis_10_5242__.RAST.CDS.5223 | -
3, 5-Bisphosphate Nucleotidase | Water + adenosine 3,5-bismonophosphate(4-) → AMP + hydrogenphosphate | cytoplasm | 3.1.3.7, 3.1.3.97 | Klebsiella_michiganensis_10_5242__.RAST.CDS.4914 | -
ATPcytidine 5-Phosphotransferase | ATP + Cytidine → ADP + CMP + proton | cytoplasm | 2.7.1.213, 2.7.1.48 | Klebsiella_michiganensis_10_5242__.RAST.CDS.2587 | -
cytidine kinase (GTP) | Cytidine + GTP → CMP + GDP + proton | cytoplasm | 2.7.1.213, 2.7.1.48 | Klebsiella_michiganensis_10_5242__.RAST.CDS.2587 | -
Cytidylate Kinase (CMP) | ATP + CMP ⇌ ADP + CDP | cytoplasm | 2.7.4.14, 2.7.4.25 | Klebsiella_michiganensis_10_5242__.RAST.CDS.884 | -
Nucleoside-Diphosphate Kinase (ATP:CDP) | ATP + CDP ⇌ ADP + CTP | cytoplasm | 2.7.4.6 | Klebsiella_michiganensis_10_5242__.RAST.CDS.3010 | -
dCTP deaminase | CTP + Water + proton → Ammonium + UTP | cytoplasm | 3.5.4.13 | Klebsiella_michiganensis_10_5242__.RAST.CDS.2586 | -
CTP Synthase (NH3) | ATP + Ammonium + UTP → ADP + CTP + 2 proton + hydrogenphosphate | cytoplasm | 6.3.4.2 | Klebsiella_michiganensis_10_5242__.RAST.CDS.1199 or Klebsiella_michiganensis_10_5242__.RAST.CDS.952 or Klebsiella_michiganensis_10_5242__.RAST.CDS.3311 | -
ribonucleoside-triphosphate reductase (CTP) | CTP + Reduced thioredoxin → dCTP + Water + Oxidized thioredoxin | cytoplasm | 1.17.4.2 | Klebsiella_michiganensis_10_5242__.RAST.CDS.4950 | -
dCTP deaminase | dCTP + Water + proton → dUTP + Ammonium | cytoplasm | 3.5.4.13 | Klebsiella_michiganensis_10_5242__.RAST.CDS.2586 | -
Nucleoside-Diphosphate Kinase (ATP:dUDP) | ATP + dUDP ⇌ ADP + dUTP | cytoplasm | 2.7.4.6 | Klebsiella_michiganensis_10_5242__.RAST.CDS.3010 | -
Nucleoside-Diphosphate Kinase (ATP:dCDP) | ATP + dCDP ⇌ ADP + dCTP | cytoplasm | 2.7.4.6 | Klebsiella_michiganensis_10_5242__.RAST.CDS.3010 | -
UTPcytidine 5-phosphotransferase | Cytidine + UTP → CMP + proton + UDP | cytoplasm | 2.7.1.48 | Klebsiella_michiganensis_10_5242__.RAST.CDS.2587 | -
Nucleoside-Diphosphate Kinase (ATP:UDP) | ATP + UDP ⇌ ADP + UTP | cytoplasm | 2.7.4.6 | Klebsiella_michiganensis_10_5242__.RAST.CDS.3010 | -
ribonucleoside-triphosphate reductase (UTP) | Reduced thioredoxin + UTP → dUTP + Water + Oxidized thioredoxin | cytoplasm | 1.17.4.2 | Klebsiella_michiganensis_10_5242__.RAST.CDS.4950 | -
Ribonucleoside-Diphosphate Reductase (CDP) | CDP + Reduced thioredoxin → dCDP + Water + Oxidized thioredoxin | cytoplasm | 1.17.4.1 | Klebsiella_michiganensis_10_5242__.RAST.CDS.2747 or (Klebsiella_michiganensis_10_5242__.RAST.CDS.3172 and Klebsiella_michiganensis_10_5242__.RAST.CDS.3171 and Klebsiella_michiganensis_10_5242__.RAST.CDS.3170) or Klebsiella_michiganensis_10_5242__.RAST.CDS.2746 | -
Cytidylate Kinase (dCMP) | ATP + dCMP ⇌ ADP + dCDP | cytoplasm | 2.7.4.13, 2.7.4.14, 2.7.4.25 | Klebsiella_michiganensis_10_5242__.RAST.CDS.884 | -
Deoxyguanylate Kinase (dGMP:ATP) | ATP + dGMP ⇌ ADP + dGDP | cytoplasm | 2.7.4.12, 2.7.4.13, 2.7.4.8 | Klebsiella_michiganensis_10_5242__.RAST.CDS.4810 or Klebsiella_michiganensis_10_5242__.RAST.CDS.4264 | -
Nucleoside-Diphosphate Kinase (ATP:dGDP) | ATP + dGDP ⇌ ADP + dGTP | cytoplasm | 2.7.4.6 | Klebsiella_michiganensis_10_5242__.RAST.CDS.3010 | -
Nucleoside triphosphate tripolyhydrolase | dGTP + Water → Deoxyguanosine + triphosphate(5-) | cytoplasm | 3.1.5.1 | Klebsiella_michiganensis_10_5242__.RAST.CDS.5362 | -
adenylate kinase (Inorganic triphosphate) | AMP + triphosphate(5-) ⇌ ADP + Diphosphate | cytoplasm | 2.7.4.3 | Klebsiella_michiganensis_10_5242__.RAST.CDS.283 | -
Deoxyuridine Kinase (ATP:Deoxyuridine) | ATP + Deoxyuridine → ADP + dUMP + proton | cytoplasm | 2.7.1.145, 2.7.1.21 | Klebsiella_michiganensis_10_5242__.RAST.CDS.2200 | -
Thymidylate Synthase | dUMP + 5,10-Methylenetetrahydrofolate → 7,8-Dihydrofolate + dTMP | cytoplasm | 2.1.1.45 | Klebsiella_michiganensis_10_5242__.RAST.CDS.3404 | -
DTMP Kinase | ATP + dTMP → ADP + dTDP | cytoplasm | 2.7.4.12, 2.7.4.13, 2.7.4.9 | Klebsiella_michiganensis_10_5242__.RAST.CDS.1144 | -
Nucleoside-Diphosphate Kinase (ATP:dTDP) | ATP + dTDP ⇌ ADP + dTTP | cytoplasm | 2.7.4.6 | Klebsiella_michiganensis_10_5242__.RAST.CDS.3010 | -
Deoxyuridine Phosphorylase | Deoxyuridine + hydrogenphosphate ⇌ 2-Deoxy-D-ribose 1-phosphate + uracil | cytoplasm | 2.4.2.1, 2.4.2.2, 2.4.2.3, 2.4.2.4 | Klebsiella_michiganensis_10_5242__.RAST.CDS.1198 or Klebsiella_michiganensis_10_5242__.RAST.CDS.5146 | -
guanosine-5-triphosphate,3-diphosphate diphosphatase | Guanosine 3-diphosphate 5-triphosphate + Water → proton + hydrogenphosphate + Guanosine 3,5-bis(diphosphate) | cytoplasm | 3.6.1.40 | Klebsiella_michiganensis_10_5242__.RAST.CDS.4599 | -
guanosine-3,5-bis(diphosphate) 3-diphosphatase | Water + Guanosine 3,5-bis(diphosphate) → GDP + Diphosphate | cytoplasm | 3.1.7.2 | Klebsiella_michiganensis_10_5242__.RAST.CDS.4266 | -
Inosine hydrolase | Water + Inosine → Hypoxanthine + D-ribose | cytoplasm | 3.2.2.8 | Klebsiella_michiganensis_10_5242__.RAST.CDS.1551 or Klebsiella_michiganensis_10_5242__.RAST.CDS.5192 | -
Nucleoside-Diphosphate Kinase (ATP:GDP) | ATP + GDP ⇌ ADP + GTP | cytoplasm | 2.7.4.6 | Klebsiella_michiganensis_10_5242__.RAST.CDS.3010 | -
5-Nucleotidase (dAMP) | dAMP(2-) + Water → 2-deoxyadenosine + hydrogenphosphate | cytoplasm | 3.1.3.5, 3.1.3.89 | Klebsiella_michiganensis_10_5242__.RAST.CDS.288 | -
Deoxyadenosine Deaminase | 2-deoxyadenosine + Water + proton → Deoxyinosine + Ammonium | cytoplasm | 3.5.4.4 | Klebsiella_michiganensis_10_5242__.RAST.CDS.1970 | -
5-Nucleotidase (AMP) | AMP + Water → Adenosine + hydrogenphosphate | cytoplasm | 3.1.3.5 | Klebsiella_michiganensis_10_5242__.RAST.CDS.288 | -
5-Nucleotidase (dGMP) | dGMP + Water → Deoxyguanosine + hydrogenphosphate | cytoplasm | 3.1.3.5, 3.1.3.89 | Klebsiella_michiganensis_10_5242__.RAST.CDS.288 | -
Ribonucleoside-Diphosphate Reductase (ADP) | ADP + Reduced thioredoxin → dADP + Water + Oxidized thioredoxin | cytoplasm | 1.17.4.1 | Klebsiella_michiganensis_10_5242__.RAST.CDS.2747 or (Klebsiella_michiganensis_10_5242__.RAST.CDS.3171 and Klebsiella_michiganensis_10_5242__.RAST.CDS.3172 and Klebsiella_michiganensis_10_5242__.RAST.CDS.3170) or Klebsiella_michiganensis_10_5242__.RAST.CDS.2746 | -
guanylate kinase (GMPdATP) | dATP + GMP ⇌ dADP + GDP | cytoplasm | 2.7.4.8 | Klebsiella_michiganensis_10_5242__.RAST.CDS.4810 or Klebsiella_michiganensis_10_5242__.RAST.CDS.4264 | -
Nucleoside-Diphosphate Kinase (ATP:dADP) | ATP + dADP ⇌ ADP + dATP | cytoplasm | 2.7.4.6 | Klebsiella_michiganensis_10_5242__.RAST.CDS.3010 | -
ATP:AMP Phosphotransferase Ec:2.7.4.11 | ATP + dAMP(2-) ⇌ ADP + dADP | cytoplasm | 2.7.4.11 | Klebsiella_michiganensis_10_5242__.RAST.CDS.283 | -
Ribonucleoside-Diphosphate Reductase (GDP) | GDP + Reduced thioredoxin → dGDP + Water + Oxidized thioredoxin | cytoplasm | 1.17.4.1 | Klebsiella_michiganensis_10_5242__.RAST.CDS.2747 or (Klebsiella_michiganensis_10_5242__.RAST.CDS.3170 and Klebsiella_michiganensis_10_5242__.RAST.CDS.3172 and Klebsiella_michiganensis_10_5242__.RAST.CDS.3171) or Klebsiella_michiganensis_10_5242__.RAST.CDS.2746 | -
Ribonucleoside-Diphosphate Reductase (UDP) | Reduced thioredoxin + UDP → dUDP + Water + Oxidized thioredoxin | cytoplasm | 1.17.4.1 | Klebsiella_michiganensis_10_5242__.RAST.CDS.2747 or (Klebsiella_michiganensis_10_5242__.RAST.CDS.3170 and Klebsiella_michiganensis_10_5242__.RAST.CDS.3172 and Klebsiella_michiganensis_10_5242__.RAST.CDS.3171) or Klebsiella_michiganensis_10_5242__.RAST.CDS.2746 | -
ribonucleoside-triphosphate reductase (ATP) | ATP + Reduced thioredoxin → dATP + Water + Oxidized thioredoxin | cytoplasm | 1.17.4.2 | Klebsiella_michiganensis_10_5242__.RAST.CDS.4950 | -
ribonucleoside-triphosphate reductase (GTP) | GTP + Reduced thioredoxin → dGTP + Water + Oxidized thioredoxin | cytoplasm | 1.17.4.2 | Klebsiella_michiganensis_10_5242__.RAST.CDS.4950 | -
Sulfate Adenylyltransferase | ATP + proton + sulfate → 5-adenylyl sulfate(2-) + Diphosphate | cytoplasm | 2.7.7.4 | Klebsiella_michiganensis_10_5242__.RAST.CDS.3301 or Klebsiella_michiganensis_10_5242__.RAST.CDS.3300 | -
Adenylyl-Sulfate Kinase | 5-adenylyl sulfate(2-) + ATP → ADP + proton + Phosphoadenosine phosphosulfate | cytoplasm | 2.7.1.25 | Klebsiella_michiganensis_10_5242__.RAST.CDS.3299 | -
Thymidine Kinase (ATP:Thymidine) | ATP + Thymidine → ADP + dTMP + proton | cytoplasm | 2.7.1.145, 2.7.1.21 | Klebsiella_michiganensis_10_5242__.RAST.CDS.2200 | -
Adenylosuccinate Synthase | L-aspartate + GTP + IMP → N6-(1,2-Dicarboxyethyl)-AMP + GDP + 2 proton + hydrogenphosphate | cytoplasm | 6.3.4.4 | Klebsiella_michiganensis_10_5242__.RAST.CDS.4880 | -
ITPcytidine 5-phosphotransferase | Cytidine + ITP(3-) → CMP + proton + IDP(3-) | cytoplasm | 2.7.4.14 | Klebsiella_michiganensis_10_5242__.RAST.CDS.884 | -
Nucleoside-Diphosphate Kinase (ATP:IDP) | ATP + IDP(3-) ⇌ ADP + ITP(3-) | cytoplasm | 2.7.4.6 | Klebsiella_michiganensis_10_5242__.RAST.CDS.3010 | -
Guanylate Kinase (GMP:ATP) | ATP + GMP ⇌ ADP + GDP | cytoplasm | 2.7.4.8 | Klebsiella_michiganensis_10_5242__.RAST.CDS.4810 or Klebsiella_michiganensis_10_5242__.RAST.CDS.4264 | -
GMP Reductase | GMP + 2 proton + Nicotinamide adenine dinucleotide phosphate - reduced → IMP + Nicotinamide adenine dinucleotide phosphate + Ammonium | cytoplasm | 1.7.1.7 | Klebsiella_michiganensis_10_5242__.RAST.CDS.5287 | -
IMP Dehydrogenase | Water + IMP + Nicotinamide adenine dinucleotide → proton + Nicotinamide adenine dinucleotide - reduced + Xanthosine 5-phosphate | cytoplasm | 1.1.1.205 | Klebsiella_michiganensis_10_5242__.RAST.CDS.2994 | -
GMP Synthase | ATP + L-glutamine + Water + Xanthosine 5-phosphate → AMP + L-glutamate + GMP + 2 proton + Diphosphate | cytoplasm | 6.3.5.2 | Klebsiella_michiganensis_10_5242__.RAST.CDS.2993 | -
5-Nucleotidase (GMP) | GMP + Water → Guanosine + hydrogenphosphate | cytoplasm | 3.1.3.5 | Klebsiella_michiganensis_10_5242__.RAST.CDS.288 | -
Guanosine ribohydrolase | Guanosine + Water → Guanine + D-ribose | cytoplasm | 3.2.2.1 | Klebsiella_michiganensis_10_5242__.RAST.CDS.5192 or Klebsiella_michiganensis_10_5242__.RAST.CDS.1551 | -
guanosine kinase | ATP + Guanosine → ADP + GMP + proton | cytoplasm | 2.7.1.73 | Klebsiella_michiganensis_10_5242__.RAST.CDS.285 | -
5-Nucleotidase (XMP) | Water + Xanthosine 5-phosphate → hydrogenphosphate + xanthosine | cytoplasm | 3.1.3.5 | Klebsiella_michiganensis_10_5242__.RAST.CDS.288 | -
Xanthosine hydrolase | Water + xanthosine → D-ribose + Xanthine | cytoplasm | 3.2.2.8 | Klebsiella_michiganensis_10_5242__.RAST.CDS.5192 or Klebsiella_michiganensis_10_5242__.RAST.CDS.1551 | -